Citrate cycle (TCA cycle) in Saccharomyces cerevisiae S288C
Subsystem of PanModel (Yeast-Species-GEMs, pan), a genome-scale metabolic model of Saccharomyces cerevisiae S288C. It holds 32 reactions and 38 genes.

- citrate <=> cis-aconitate + H2O in the cytoplasm. citrate to cis-aconitate(3-), cytoplasmic (EC 4.2.1.3), encoded by ACO2.
- cis-aconitate + H2O <=> isocitrate in the cytoplasm. cis-aconitate(3-) to isocitrate (EC 4.2.1.3), encoded by ACO2.
- isocitrate + NADP(+) => 2-oxoglutarate + CO2 + NADPH in the cytoplasm. isocitrate dehydrogenase (NADP) (EC 1.1.1.42), encoded by IDP1.
- fumarate + H2O <=> (S)-malate in the cytoplasm. fumarase, cytoplasmic (EC 4.2.1.2), encoded by FUM1.
- (S)-malate + NAD <=> H+ + NADH + oxaloacetate in the cytoplasm. malate dehydrogenase, cytoplasmic (EC 1.1.1.37), encoded by MDH2.
- ATP + oxaloacetate => ADP + CO2 + phosphoenolpyruvate in the cytoplasm. phosphoenolpyruvate carboxykinase (EC 4.1.1.49), encoded by PCK1.
- L-glycine + NAD + THF => 5,10-methylenetetrahydrofolate + ammonium + CO2 + NADH in the mitochondrion. glycine cleavage system (EC 1.4.4.2, 1.8.1.4, 2.1.2.10), encoded by GCV3 and GCV1 and LPD1 and GCV2.
- isocitrate + NADP(+) => 2-oxoglutarate + CO2 + NADPH in the peroxisome. isocitrate dehydrogenase (NADP+), peroxisomal (EC 1.1.1.42), encoded by IDP1.
- ATP + CoA + itaconate <=> ADP + itaconyl-CoA + phosphate in the mitochondrion. itaconate-CoA ligase (ADP-forming) (EC 6.2.1.5), encoded by LSC2 and LSC1.
- (S)-malate + NAD <=> H+ + NADH + oxaloacetate in the peroxisome. malate dehydrogenase, peroxisomal (EC 1.1.1.37), encoded by MDH3.
- acetyl-CoA + H2O + oxaloacetate => citrate + CoA + H+ in the peroxisome. citrate synthase, peroxisomal (EC 2.3.3.16), encoded by CIT1.
- ATP + bicarbonate + pyruvate => ADP + H+ + oxaloacetate + phosphate in the cytoplasm. pyruvate carboxylase (EC 6.4.1.1), encoded by PYC2 or Metschnikowia_borealis@Seq_2711 or Metschnikowia_matae@Seq_1396 or Metschnikowia_matae@Seq_404 or yHMPu5000034631_Martiniozyma_abiesophila@Seq_4191 or yHMPu5000034631_Martiniozyma_abiesophila@Seq_6258 or yHMPu5000034655_Botryozyma_nematodophila@Seq_5483 or yHMPu5000034673_Blastobotrys_nivea@Seq_6066 or yHMPu5000034950_Citeromyces_hawaiiensis@Seq_359 or yHMPu5000034952_Citeromyces_siamensis@Seq_2785 or yHMPu5000035261_Candida_ponderosae@Seq_5303.
- CoA + NAD + pyruvate => acetyl-CoA + CO2 + NADH in the mitochondrion. pyruvate dehydrogenase (EC 1.2.4.1, 1.8.1.4, 2.3.1.12), encoded by PDB1 and PDA1 and LPD1 and PDX1 and LAT1.
- acetyl-CoA + H2O + oxaloacetate => citrate + CoA + H+ in the mitochondrion. citrate synthase (EC 2.3.3.1), encoded by CIT1 or CIT3.
- citrate <=> cis-aconitate + H2O in the mitochondrion. citrate to cis-aconitate(3-) (EC 4.2.1.3), encoded by ACO2.
- cis-aconitate + H2O <=> isocitrate in the mitochondrion. cis-aconitate(3-) to isocitrate (EC 4.2.1.3), encoded by ACO2.
- isocitrate + NAD => 2-oxoglutarate + CO2 + NADH in the mitochondrion. isocitrate dehydrogenase (NAD+) (EC 1.1.1.41), encoded by IDH1 and IDH2.
- 2-oxoglutarate + H+ + lipoamide => CO2 + S(8)-succinyldihydrolipoamide in the mitochondrion. oxoglutarate dehydrogenase (lipoamide) (EC 1.2.4.2, 1.8.1.4, 2.3.1.61), encoded by KGD2 and LPD1 and KGD1.
- CoA + S(8)-succinyldihydrolipoamide => dihydrolipoamide + succinyl-CoA in the mitochondrion. oxoglutarate dehydrogenase (dihydrolipoamide S-succinyltransferase) (EC 1.2.4.2, 1.8.1.4, 2.3.1.61), encoded by KGD2 and LPD1 and KGD1.
- dihydrolipoamide + NAD => H+ + lipoamide + NADH in the mitochondrion. glycine-cleavage complex (lipoamide) (EC 1.2.4.2, 1.4.4.2, 1.8.1.4, 2.1.2.10, 2.3.1.61), encoded by (GCV3 and GCV1 and LPD1 and GCV2) or (KGD2 and LPD1 and KGD1).
- H+ + L-glycine + lipoamide => CO2 + S(8)-aminomethyldihydrolipoamide in the mitochondrion. glycine-cleavage complex (lipoamide) (EC 1.4.4.2, 1.8.1.4, 2.1.2.10), encoded by GCV3 and GCV1 and LPD1 and GCV2.
- S(8)-aminomethyldihydrolipoamide + THF => 5,10-methylenetetrahydrofolate + ammonium + dihydrolipoamide in the mitochondrion. glycine-cleavage system (lipoamide) (EC 1.4.4.2, 1.8.1.4, 2.1.2.10), encoded by GCV3 and GCV1 and LPD1 and GCV2.
- ADP + phosphate + succinyl-CoA => ATP + CoA + succinate in the mitochondrion. succinate-CoA ligase (ADP-forming) (EC 6.2.1.5), encoded by LSC2 and LSC1.
- succinate + ubiquinone-6 <=> fumarate + ubiquinol-6 in the mitochondrion. succinate dehydrogenase (ubiquinone-6) (EC 1.3.5.1), encoded by SDH4 and SDH1 and SDH3 and SDH2.
- fumarate + H2O <=> (S)-malate in the mitochondrion. fumarase (EC 4.2.1.2), encoded by FUM1.
- (S)-malate + NAD <=> H+ + NADH + oxaloacetate in the mitochondrion. malate dehydrogenase (EC 1.1.1.37), encoded by MDH1.
- H2O + oxaloacetate + propionyl-CoA => 2-methylcitrate + CoA + H+ in the mitochondrion. 2-methylcitrate synthase (EC 2.3.3.1), encoded by CIT3.
- isocitrate + NADP(+) => 2-oxoglutarate + CO2 + NADPH in the mitochondrion. isocitrate dehydrogenase (EC 1.1.1.42), encoded by IDP1.
- 5,10-methenyl-THF + H2O => 5-formyltetrahydrofolic acid + H+ in the mitochondrion. tetrahydrofolate aminomethyltransferase (EC 1.4.4.2, 1.8.1.4, 2.1.2.10), encoded by GCV3 and GCV1 and LPD1 and GCV2.
- H+ + L-glycine + lipoylprotein => CO2 + S(8)-aminomethyldihydrolipoylprotein in the mitochondrion. glycine-cleavage complex (lipoylprotein) (EC 1.4.4.2, 1.8.1.4, 2.1.2.10), encoded by GCV3 and GCV1 and LPD1 and GCV2.
- S(8)-aminomethyldihydrolipoylprotein + THF => 5,10-methylenetetrahydrofolate + ammonium + dihydrolipoylprotein in the mitochondrion. glycine-cleavage complex (lipoylprotein) (EC 1.4.4.2, 1.8.1.4, 2.1.2.10), encoded by GCV3 and GCV1 and LPD1 and GCV2.
- dihydrolipoylprotein + NAD => H+ + lipoylprotein + NADH in the mitochondrion. glycine-cleavage complex (lipoylprotein) (EC 1.4.4.2, 1.8.1.4, 2.1.2.10), encoded by GCV3 and GCV1 and LPD1 and GCV2.